EMBL GEMs Mycobacterium hassiacum DSM 44199: Amino Acid Metabolism
Organism: Mycobacterium hassiacum DSM 44199
3 reactions and 5 genes.
The model file names no subsystems; reactions are grouped by the subsystem or pathway that their identifiers have in BiGG, VMH, KEGG or MetaCyc, so a group may be only a fragment of its pathway.

1. L-alanine dehydrogenase (ALAD_L), EC 1.4.1.1
   L-Alanine + H2O + NAD+ -> H+ + NADH + Ammonium + Pyruvate  (cytosol)
   Genes: WP_005626753.1

2. Pyridoxal-5-phosphate synthase (PLPS)
   Glyceraldehyde 3-phosphate + L-Glutamine + Alpha-D-Ribose 5-phosphate -> L-Glutamate + H+ + 3 H2O + Phosphate + Pyridoxal 5'-phosphate  (cytosol)
   Genes: WP_005627093.1 and WP_005627099.1

3. Ornithine transacetylase (ORNTAC), EC 2.3.1.35
   N2-Acetyl-L-ornithine + L-Glutamate <-> N-Acetyl-L-glutamate + Ornithine  (cytosol)
   Genes: WP_005625759.1 or WP_026213611.1